Taurine biosynthesis in Cardinalis cardinalis

Class: Organosulfur biosynthesis. Proteins placed by automatic annotation (unreviewed entries).

Sub-pathway: hypotaurine from L-cysteine
Step 1 of 2: cysteine dioxygenase (EC 1.13.11.20). Genes: Cdo1 (CARCAR_R14355, A0A7K5MLY0)
  L-cysteine + O2 = 3-sulfino-L-alanine + H(+) [RHEA:20441]
